L-arginine biosynthesis in Aspergillus eucalypticola CBS 122712

Class: Amino-acid biosynthesis. Proteins placed by automatic annotation (unreviewed entries).

Sub-pathway: L-arginine from L-ornithine and carbamoyl phosphate
Step 3 of 3: argininosuccinate lyase (EC 4.3.2.1). Genes: BO83DRAFT_373853 (A0A317WF52)
  2-(N(omega)-L-arginino)succinate = fumarate + L-arginine [RHEA:24020]

Sub-pathway: N(2)-acetyl-L-ornithine from L-glutamate
Step 1 of 4: amino-acid N-acetyltransferase (EC 2.3.1.1). Genes: BO83DRAFT_418774 (A0A317V4M2)
  L-glutamate + acetyl-CoA = N-acetyl-L-glutamate + CoA + H(+) [RHEA:24292]
Step 1 of 4: amino-acid N-acetyltransferase (EC 2.3.1.1); glutamate N-acetyltransferase (EC 2.3.1.35). Genes: BO83DRAFT_316661 (A0A317V5C3)
  L-glutamate + acetyl-CoA = N-acetyl-L-glutamate + CoA + H(+) [RHEA:24292]
  N(2)-acetyl-L-ornithine + L-glutamate = N-acetyl-L-glutamate + L-ornithine [RHEA:15349]
Step 2 of 4: acetylglutamate kinase (EC 2.7.2.8). Genes: BO83DRAFT_410933 (A0A317UU44)
  N-acetyl-L-glutamate + ATP = N-acetyl-L-glutamyl 5-phosphate + ADP [RHEA:14629]

Not placed at a step:
Other members. Genes: BO83DRAFT_372006 (A0A317UNH2), BO83DRAFT_377536 (A0A317VSD1), BO83DRAFT_376343 (A0A317W0W0), BO83DRAFT_376345 (A0A317W3L8)
